A KEGG organism pathway
Organism: Neobacillus novalis (Prokaryotes > Bacteria > Bacilli > Neobacillus)
The steps and any description are KEGG's general ones. This genome's genes are matched to them by orthology.

## Reaction sequence 1
(1) L-Glutamate => N-Acetyl-L-glutamate. Acetyl-CoA + L-Glutamate <=> CoA + N-Acetyl-L-glutamate (R00259, EC 2.3.1.1). Catalysed by glutamate N-acetyltransferase / amino-acid N-acetyltransferase: argJ (QNH39_06695).
(2) N-Acetyl-L-glutamate => N-Acetyl-L-glutamate 5-phosphate. ATP + N-Acetyl-L-glutamate <=> ADP + N-Acetyl-L-glutamate 5-phosphate (R02649, EC 2.7.2.8). Catalysed by acetylglutamate kinase: argB (QNH39_06700).
(3) N-Acetyl-L-glutamate 5-phosphate => N-Acetyl-L-glutamate 5-semialdehyde. N-Acetyl-L-glutamate 5-semialdehyde + Orthophosphate + NADP+ <=> N-Acetyl-L-glutamate 5-phosphate + NADPH + H+ (R03443, EC 1.2.1.38). Catalysed by N-acetyl-gamma-glutamyl-phosphate reductase: argC (QNH39_06690).
(4) N-Acetyl-L-glutamate 5-semialdehyde => N-Acetylornithine. N-Acetylornithine + 2-Oxoglutarate <=> N-Acetyl-L-glutamate 5-semialdehyde + L-Glutamate (R02283, EC 2.6.1.11). Catalysed by acetylornithine/N-succinyldiaminopimelate aminotransferase: QNH39_06705.
(5) N-Acetylornithine => L-Ornithine. N-Acetylornithine + H2O <=> Acetate + L-Ornithine (R00669, EC 3.5.1.16). Catalysed by acetylornithine deacetylase: QNH39_16790. Alternatively: N-Acetylornithine + L-Glutamate <=> L-Ornithine + N-Acetyl-L-glutamate (R02282, EC 2.3.1.35). Catalysed by glutamate N-acetyltransferase / amino-acid N-acetyltransferase: argJ.

## Reaction sequence 2
(1) Carbamoyl phosphate + L-Ornithine => L-Citrulline. Carbamoyl phosphate + L-Ornithine <=> Orthophosphate + L-Citrulline (R01398, EC 2.1.3.3). Catalysed by ornithine carbamoyltransferase: argF (QNH39_06720).
(2) L-Citrulline + L-Aspartate => N-(L-Arginino)succinate. ATP + L-Citrulline + L-Aspartate <=> AMP + Diphosphate + N-(L-Arginino)succinate (R01954, EC 6.3.4.5). Catalysed by argininosuccinate synthase: QNH39_06725.
(3) N-(L-Arginino)succinate => L-Arginine + Fumarate. N-(L-Arginino)succinate <=> Fumarate + L-Arginine (R01086, EC 4.3.2.1). Catalysed by argininosuccinate lyase: argH (QNH39_03680), argH (QNH39_06730).

## Reaction sequence 3 (genes listed for only part of it)
(1) Ammonia => L-Glutamine. ATP + L-Glutamate + Ammonia <=> ADP + Orthophosphate + L-Glutamine (R00253, EC 6.3.1.2). Catalysed by glutamine synthetase: glnA (QNH39_10200).
(2) L-Glutamine => Carbamoyl phosphate. 2 ATP + L-Glutamine + HCO3- + H2O <=> 2 ADP + Orthophosphate + L-Glutamate + Carbamoyl phosphate (R00575, EC 6.3.5.5). Catalysed by carbamoyl-phosphate synthase large subunit: carB (QNH39_09345), carB (QNH39_06715); carbamoyl-phosphate synthase small subunit: QNH39_09340, QNH39_06710.
(3) Carbamoyl phosphate => L-Citrulline. Reaction R01398 (argF), as in step 1 of reaction sequence 2.
(4) L-Citrulline => N-(L-Arginino)succinate. Reaction R01954 (QNH39_06725), as in step 2 of reaction sequence 2.
(5) N-(L-Arginino)succinate => L-Arginine. Reaction R01086 (argH), as in step 3 of reaction sequence 2.
(6) L-Arginine => CO2 + Ammonia. Reaction R13308. No gene is listed for this step.

## Further reactions
* N-Acetyl-L-citrulline => L-Citrulline. N-Acetyl-L-citrulline + H2O <=> Acetate + L-Citrulline (R09107, EC 3.5.1.16). Catalysed by acetylornithine deacetylase: QNH39_16790.
* L-Arginine => L-Ornithine + Urea. L-Arginine + H2O <=> L-Ornithine + Urea (R00551, EC 3.5.3.1). Catalysed by arginase: rocF (QNH39_01005).
* L-Glutamate <=> Ammonia. L-Glutamate + NAD+ + H2O <=> 2-Oxoglutarate + Ammonia + NADH + H+ (R00243, EC 1.4.1.2). Catalysed by glutamate dehydrogenase: QNH39_17625, QNH39_21895.
* Ammonia <=> Carbamoyl phosphate. ATP + Ammonia + HCO3- <=> ADP + Carbamoyl phosphate + H2O (R00150, EC 2.7.2.2). Catalysed by carbamate kinase: arcC (QNH39_21400).
* L-Glutamate <=> Ammonia. L-Glutamate + NADP+ + H2O <=> 2-Oxoglutarate + Ammonia + NADPH + H+ (R00248, EC 1.4.1.4). Catalysed by glutamate dehydrogenase (NADP+): gdhA (QNH39_27560).
* L-Glutamine => Ammonia. L-Glutamine + H2O <=> L-Glutamate + Ammonia (R00256, EC 3.5.1.2, 6.3.5.5). Catalysed by carbamoyl-phosphate synthase large subunit: carB; carbamoyl-phosphate synthase small subunit: QNH39_09340, QNH39_06710; phosphoribosylformylglycinamidine synthase subunit PurQ / glutaminase: purQ (QNH39_02320).
* Urea => Ammonia + HCO3-. Urea + 2 H2O <=> HCO3- + 2 Ammonia (R13420, EC 3.5.1.5). Catalysed by urease subunit alpha: ureC (QNH39_16205); urease subunit beta: QNH39_16210; urease subunit gamma: QNH39_16215.
* 2-Oxoglutarate => L-Glutamate. L-Aspartate + 2-Oxoglutarate <=> Oxaloacetate + L-Glutamate (R00355, EC 2.6.1.1). Catalysed by aspartate aminotransferase: QNH39_17350.

Name of this pathway: Arginine biosynthesis - Neobacillus novalis
KEGG pathway nnv00220
Class: Metabolism > Amino acid metabolism

## Modules complete in this genome
* Ornithine biosynthesis, glutamate => ornithine (M00028)
* Arginine biosynthesis, ornithine => arginine (M00844)
